Cell Envelope Biosynthesis in Allofrancisella guangzhouensis 08HL01032
Subsystem of EMBL GEMs Allofrancisella guangzhouensis 08HL01032, a genome-scale metabolic model of Allofrancisella guangzhouensis 08HL01032. It holds 104 reactions and 26 genes.
The model file names no subsystems; reactions are grouped by the subsystem or pathway that their identifiers have in BiGG, VMH, KEGG or MetaCyc, so a group may be only a fragment of its pathway.

- Acetoacetyl-ACP + H+ + NADPH <-> (3R)-3-Hydroxyacyl-[acyl-carrier protein] + NADP+ in the cytosol. 3-oxoacyl-[acyl-carrier-protein] reductase (n-C4:0) (EC 1.1.1.100), encoded by WP_039124063.1 or WP_039124774.1 or WP_039125075.1.
- (3R)-3-Hydroxyacyl-[acyl-carrier protein] -> But-2-enoyl-[acyl-carrier protein] + H2O in the cytosol. 3-hydroxyacyl-[acyl-carrier-protein] dehydratase (n-C4:0) (EC 4.2.1.58), encoded by WP_039124092.1.
- But-2-enoyl-[acyl-carrier protein] + H+ + NADH -> Butyryl-ACP (n-C4:0ACP) + NAD+ in the cytosol. Enoyl-[acyl-carrier-protein] reductase (NADH) (n-C4:0) (EC 2.3.1.-), encoded by WP_039124273.1.
- Butyryl-ACP (n-C4:0ACP) + H+ + Malonyl-[acyl-carrier protein] -> 3-Oxohexanoyl-[acyl-carrier protein] + Acyl carrier protein + CO2 in the cytosol. 3-oxoacyl-[acyl-carrier-protein] synthase (n-C6:0) (EC 2.3.1.86), encoded by WP_039125072.1.
- 3-Oxohexanoyl-[acyl-carrier protein] + H+ + NADPH <-> (R)-3-Hydroxyhexanoyl-[acyl-carrier protein] + NADP+ in the cytosol. 3-oxoacyl-[acyl-carrier-protein] reductase (n-C6:0) (EC 2.3.1.86), encoded by WP_039124063.1 or WP_039124774.1 or WP_039125075.1.
- (R)-3-Hydroxyhexanoyl-[acyl-carrier protein] -> H2O + Trans-Hex-2-enoyl-[acyl-carrier protein] in the cytosol. 3-hydroxyacyl-[acyl-carrier-protein] dehydratase (n-C6:0) (EC 4.2.1.59), encoded by WP_039124092.1.
- H+ + NADH + Trans-Hex-2-enoyl-[acyl-carrier protein] -> Hexanoyl-ACP (n-C6:0ACP) + NAD+ in the cytosol. Enoyl-[acyl-carrier-protein] reductase (NADH) (n-C6:0) (EC 2.3.1.-), encoded by WP_039124273.1.
- H+ + Hexanoyl-ACP (n-C6:0ACP) + Malonyl-[acyl-carrier protein] -> 3-Oxooctanoyl-[acyl-carrier protein] + Acyl carrier protein + CO2 in the cytosol. 3-oxoacyl-[acyl-carrier-protein] synthase (n-C8:0) (EC 2.3.1.86), encoded by WP_039125072.1.
- 3-Oxooctanoyl-[acyl-carrier protein] + H+ + NADPH <-> (R)-3-Hydroxyoctanoyl-[acyl-carrier protein] + NADP+ in the cytosol. 3-oxoacyl-[acyl-carrier-protein] reductase (n-C8:0) (EC 2.3.1.86), encoded by WP_039124063.1 or WP_039124774.1 or WP_039125075.1.
- (R)-3-Hydroxyoctanoyl-[acyl-carrier protein] -> H2O + Trans-Oct-2-enoyl-[acyl-carrier protein] in the cytosol. 3-hydroxyacyl-[acyl-carrier-protein] dehydratase (n-C8:0) (EC 4.2.1.59), encoded by WP_039124092.1.
- H+ + NADH + Trans-Oct-2-enoyl-[acyl-carrier protein] -> NAD+ + Octanoyl-ACP (n-C8:0ACP) in the cytosol. Enoyl-[acyl-carrier-protein] reductase (NADH) (n-C8:0) (EC 2.3.1.-), encoded by WP_039124273.1.
- H+ + Malonyl-[acyl-carrier protein] + Octanoyl-ACP (n-C8:0ACP) -> 3-Oxodecanoyl-[acyl-carrier protein] + Acyl carrier protein + CO2 in the cytosol. 3-oxoacyl-[acyl-carrier-protein] synthase (n-C10:0) (EC 2.3.1.86), encoded by WP_039125072.1.
- 3-Oxodecanoyl-[acyl-carrier protein] + H+ + NADPH <-> (R)-3-Hydroxydecanoyl-[acyl-carrier protein] + NADP+ in the cytosol. 3-oxoacyl-[acyl-carrier-protein] reductase (n-C10:0) (EC 2.3.1.86), encoded by WP_039124063.1 or WP_039124774.1 or WP_039125075.1.
- (R)-3-Hydroxydecanoyl-[acyl-carrier protein] -> H2O + Trans-Dec-2-enoyl-[acyl-carrier protein] in the cytosol. 3-hydroxyacyl-[acyl-carrier-protein] dehydratase (n-C10:0) (EC 4.2.1.59), encoded by WP_039124092.1.
- H+ + NADH + Trans-Dec-2-enoyl-[acyl-carrier protein] -> Decanoyl-ACP (n-C10:0ACP) + NAD+ in the cytosol. Enoyl-[acyl-carrier-protein] reductase (NADH) (n-C10:0) (EC 2.3.1.-), encoded by WP_039124273.1.
- Decanoyl-ACP (n-C10:0ACP) + H+ + Malonyl-[acyl-carrier protein] -> 3-Oxododecanoyl-[acyl-carrier protein] + Acyl carrier protein + CO2 in the cytosol. 3-oxoacyl-[acyl-carrier-protein] synthase (n-C12:0) (EC 2.3.1.86), encoded by WP_039125072.1.
- 3-Oxododecanoyl-[acyl-carrier protein] + H+ + NADPH <-> (R)-3-Hydroxydodecanoyl-[acyl-carrier protein] + NADP+ in the cytosol. 3-oxoacyl-[acyl-carrier-protein] reductase (n-C12:0) (EC 2.3.1.86), encoded by WP_039124063.1 or WP_039124774.1 or WP_039125075.1.
- (R)-3-Hydroxydodecanoyl-[acyl-carrier protein] -> H2O + Trans-Dodec-2-enoyl-[acyl-carrier protein] in the cytosol. 3-hydroxyacyl-[acyl-carrier-protein] dehydratase (n-C12:0) (EC 4.2.1.59), encoded by WP_039124092.1.
- H+ + NADH + Trans-Dodec-2-enoyl-[acyl-carrier protein] -> Dodecanoyl-ACP (n-C12:0ACP) + NAD+ in the cytosol. Enoyl-[acyl-carrier-protein] reductase (NADH) (n-C12:0) (EC 2.3.1.-), encoded by WP_039124273.1.
- Dodecanoyl-ACP (n-C12:0ACP) + H+ + Malonyl-[acyl-carrier protein] -> 3-Oxotetradecanoyl-[acyl-carrier protein] + Acyl carrier protein + CO2 in the cytosol. 3-oxoacyl-[acyl-carrier-protein] synthase (n-C14:0) (EC 2.3.1.86), encoded by WP_039125072.1.
- 3-Oxotetradecanoyl-[acyl-carrier protein] + H+ + NADPH <-> (R)-3-Hydroxytetradecanoyl-[acyl-carrier protein] + NADP+ in the cytosol. 3-oxoacyl-[acyl-carrier-protein] reductase (n-C14:0) (EC 2.3.1.86), encoded by WP_039124063.1 or WP_039124774.1 or WP_039125075.1.
- (R)-3-Hydroxytetradecanoyl-[acyl-carrier protein] -> H2O + Trans-Tetradec-2-enoyl-[acyl-carrier protein] in the cytosol. 3-hydroxyacyl-[acyl-carrier-protein] dehydratase (n-C14:0) (EC 4.2.1.59), encoded by WP_039124092.1.
- H+ + NADH + Trans-Tetradec-2-enoyl-[acyl-carrier protein] -> Myristoyl-ACP (n-C14:0ACP) + NAD+ in the cytosol. Enoyl-[acyl-carrier-protein] reductase (NADH) (n-C14:0) (EC 2.3.1.-), encoded by WP_039124273.1.
- H+ + Malonyl-[acyl-carrier protein] + Myristoyl-ACP (n-C14:0ACP) -> 3-Oxohexadecanoyl-[acyl-carrier protein] + Acyl carrier protein + CO2 in the cytosol. 3-oxoacyl-[acyl-carrier-protein] synthase (n-C16:0) (EC 2.3.1.86), encoded by WP_039125072.1.
- 3-Oxohexadecanoyl-[acyl-carrier protein] + H+ + NADPH <-> R-3-hydroxypalmitoyl-[acyl-carrier protein] + NADP+ in the cytosol. 3-oxoacyl-[acyl-carrier-protein] reductase (n-C16:0) (EC 2.3.1.86), encoded by WP_039124063.1 or WP_039124774.1 or WP_039125075.1.
- R-3-hydroxypalmitoyl-[acyl-carrier protein] -> H2O + Trans-Hexadec-2-enoyl-[acyl-carrier protein] in the cytosol. 3-hydroxyacyl-[acyl-carrier-protein] dehydratase (n-C16:0) (EC 4.2.1.59), encoded by WP_039124092.1.
- H+ + NADH + Trans-Hexadec-2-enoyl-[acyl-carrier protein] -> NAD+ + Palmitoyl-ACP (n-C16:0ACP) in the cytosol. Enoyl-[acyl-carrier-protein] reductase (NADH) (n-C16:0) (EC 1.3.1.9), encoded by WP_039124273.1.
- H+ + Malonyl-[acyl-carrier protein] + Palmitoyl-ACP (n-C16:0ACP) -> 3-Oxooctadecanoyl-[acyl-carrier protein] + Acyl carrier protein + CO2 in the cytosol. 3-oxoacyl-[acyl-carrier-protein] synthase (n-C18:0) (EC 2.3.1.41), encoded by WP_039125072.1.
- 3-Oxooctadecanoyl-[acyl-carrier protein] + H+ + NADPH <-> (R)-3-Hydroxyoctadecanoyl-[acyl-carrier protein] + NADP+ in the cytosol. 3-oxoacyl-[acyl-carrier-protein] reductase (n-C18:0) (EC 1.1.1.100), encoded by WP_039124063.1 or WP_039124774.1 or WP_039125075.1.
- (R)-3-Hydroxyoctadecanoyl-[acyl-carrier protein] -> H2O + Trans-octadec-2-enoyl-[acyl-carrier protein] in the cytosol. 3-hydroxyacyl-[acyl-carrier-protein] dehydratase (n-C18:0) (EC 4.2.1.61), encoded by WP_039124092.1.
- H+ + NADH + Trans-octadec-2-enoyl-[acyl-carrier protein] -> NAD+ + Octadecanoyl-ACP (n-C18:0ACP) in the cytosol. Enoyl-[acyl-carrier-protein] reductase (NADH) (n-C18:0) (EC 1.3.1.9), encoded by WP_039124273.1.
- H+ + NADPH + Trans-octadec-2-enoyl-[acyl-carrier protein] -> NADP+ + Octadecanoyl-ACP (n-C18:0ACP) in the cytosol. Enoyl-[acyl-carrier-protein] reductase (NADPH) (n-C18:0) (EC 1.3.1.10), encoded by WP_039124273.1.
- Acyl carrier protein + ATP + Tetradecanoate (n-C14:0) -> AMP + Myristoyl-ACP (n-C14:0ACP) + Diphosphate in the cytosol. Acyl-[acyl-carrier-protein] synthetase (n-C14:0) (EC 6.2.1.20), encoded by WP_039124114.1.
- Acyl carrier protein + ATP + Tetradecenoate (n-C14:1) -> AMP + Diphosphate + Cis-tetradec-7-enoyl-[acyl-carrier protein] (n-C14:1) in the cytosol. Acyl-[acyl-carrier-protein] synthetase  (n-C14:1) (EC 6.2.1.20), encoded by WP_039124114.1.
- H+ + Malonyl-[acyl-carrier protein] + Cis-tetradec-7-enoyl-[acyl-carrier protein] (n-C14:1) -> 3-oxo-cis-palm-9-eoyl-[acyl-carrier protein] + Acyl carrier protein + CO2 in the cytosol. 3-oxoacyl-[acyl-carrier-protein] synthase (n-C16:1) (EC 2.3.1.41), no gene assigned.
- 3-oxo-cis-palm-9-eoyl-[acyl-carrier protein] + H+ + NADPH -> (R)-3-hydroxy-cis-palm-9-eoyl-[acyl-carrier protein] + NADP+ in the cytosol. 3-oxoacyl-[acyl-carrier-protein] reductase (n-C16:1) (EC 1.1.1.100), encoded by WP_039124063.1 or WP_039124774.1 or WP_039125075.1.
- (R)-3-hydroxy-cis-palm-9-eoyl-[acyl-carrier protein] -> H2O + Trans-3-cis-9-palmitoleoyl-[acyl-carrier protein] in the cytosol. 3-hydroxyacyl-[acyl-carrier-protein] dehydratase (n-C16:1) (EC 4.2.1.61), encoded by WP_039124092.1.
- H+ + NADH + Trans-3-cis-9-palmitoleoyl-[acyl-carrier protein] -> Cis-hexadec-9-enoyl-[acyl-carrier protein] (n-C16:1) + NAD+ in the cytosol. Enoyl-[acyl-carrier-protein] reductase (NADH) (n-C16:1) (EC 1.3.1.9), encoded by WP_039124273.1.
- H+ + Cis-hexadec-9-enoyl-[acyl-carrier protein] (n-C16:1) + Malonyl-[acyl-carrier protein] -> 3-oxo-cis-vacc-11-enoyl-[acyl-carrier protein] + Acyl carrier protein + CO2 in the cytosol. 3-oxoacyl-[acyl-carrier-protein] synthase (n-C18:1) (EC 2.3.1.179), encoded by WP_039125072.1.
- 3-oxo-cis-vacc-11-enoyl-[acyl-carrier protein] + H+ + NADPH -> (R)-3-hydroxy-cis-vacc-11-enoyl-[acyl-carrier protein] + NADP+ in the cytosol. 3-oxoacyl-[acyl-carrier-protein] reductase (n-C18:1) (EC 1.1.1.100), encoded by WP_039124063.1 or WP_039124774.1 or WP_039125075.1.
- (R)-3-hydroxy-cis-vacc-11-enoyl-[acyl-carrier protein] -> H2O + Trans-3-cis-11-vacceoyl-[acyl-carrier protein] in the cytosol. 3-hydroxyacyl-[acyl-carrier-protein] dehydratase (n-C18:1) (EC 4.2.1.61), encoded by WP_039124092.1.
- H+ + NADH + Trans-3-cis-11-vacceoyl-[acyl-carrier protein] -> NAD+ + Cis-octadec-11-enoyl-[acyl-carrier protein] (n-C18:1) in the cytosol. Enoyl-[acyl-carrier-protein] reductase (NADH) (n-C18:1) (EC 1.3.1.9), encoded by WP_039124273.1.
- H+ + NADPH + Trans-3-cis-11-vacceoyl-[acyl-carrier protein] -> NADP+ + Cis-octadec-11-enoyl-[acyl-carrier protein] (n-C18:1) in the cytosol. Enoyl-[acyl-carrier-protein] reductase (NADPH) (n-C18:1) (EC 1.3.1.10), encoded by WP_039124273.1.
- Acyl carrier protein + ATP + Hexadecanoate (n-C16:0) -> AMP + Palmitoyl-ACP (n-C16:0ACP) + Diphosphate in the cytosol. Acyl-[acyl-carrier-protein] synthetase  (n-C16:0) (EC 6.2.1.20), encoded by WP_039124114.1.
- Acyl carrier protein + ATP + Hexadecenoate (n-C16:1) -> AMP + Cis-hexadec-9-enoyl-[acyl-carrier protein] (n-C16:1) + Diphosphate in the cytosol. Acyl-[acyl-carrier-protein] synthetase  (n-C16:1), encoded by WP_039124114.1.
- Acyl carrier protein + ATP + Octadecenoate (n-C18:1) -> AMP + Cis-octadec-11-enoyl-[acyl-carrier protein] (n-C18:1) + Diphosphate in the cytosol. Acyl-[acyl-carrier-protein] synthetase  (n-C18:1), encoded by WP_039124114.1.
- Acyl carrier protein + ATP + Octadecanoate (n-C18:0) -> AMP + Octadecanoyl-ACP (n-C18:0ACP) + Diphosphate in the cytosol. Acyl-[acyl-carrier-protein] synthetase  (n-C18:0) (EC 6.2.1.20), encoded by WP_039124114.1.
- Acyl carrier protein + ATP + Dodecanoate (n-C12:0) -> AMP + Dodecanoyl-ACP (n-C12:0ACP) + Diphosphate in the cytosol. Acyl-[acyl-carrier-protein] synthetase  (n-C12:0) (EC 6.2.1.), encoded by WP_039124114.1.
- Acyl carrier protein + ATP + Decanoate (n-C10:0) -> AMP + Decanoyl-ACP (n-C10:0ACP) + Diphosphate in the cytosol. Acyl-[acyl-carrier-protein] synthetase  (n-C10:0) (EC 6.2.1.20), encoded by WP_039124114.1.
- Acyl carrier protein + ATP + Octanoate (n-C8:0) -> AMP + Octanoyl-ACP (n-C8:0ACP) + Diphosphate in the cytosol. Acyl-[acyl-carrier-protein] synthetase  (n-C8:0) (EC 6.2.1.), encoded by WP_039124114.1.
- H+ + NADPH + Trans-3-cis-9-palmitoleoyl-[acyl-carrier protein] -> Cis-hexadec-9-enoyl-[acyl-carrier protein] (n-C16:1) + NADP+ in the cytosol. Enoyl-[acyl-carrier-protein] reductase (NADPH) (n-C16:1) (EC 1.3.1.10), encoded by WP_039124273.1.
- H+ + NADPH + Trans-Hexadec-2-enoyl-[acyl-carrier protein] -> NADP+ + Palmitoyl-ACP (n-C16:0ACP) in the cytosol. Enoyl-[acyl-carrier-protein] reductase (NADPH) (n-C16:0) (EC 1.3.1.10), encoded by WP_039124273.1.
- H+ + NADPH + Trans-Tetradec-2-enoyl-[acyl-carrier protein] -> Myristoyl-ACP (n-C14:0ACP) + NADP+ in the cytosol. Enoyl-[acyl-carrier-protein] reductase (NADPH) (n-C14:0) (EC 2.3.1.86), encoded by WP_039124273.1.
- H+ + NADPH + Trans-Dodec-2-enoyl-[acyl-carrier protein] -> Dodecanoyl-ACP (n-C12:0ACP) + NADP+ in the cytosol. Enoyl-[acyl-carrier-protein] reductase (NADPH) (n-C12:0) (EC 2.3.1.86), encoded by WP_039124273.1.
- H+ + NADPH + Trans-Dec-2-enoyl-[acyl-carrier protein] -> Decanoyl-ACP (n-C10:0ACP) + NADP+ in the cytosol. Enoyl-[acyl-carrier-protein] reductase (NADPH) (n-C10:0) (EC 2.3.1.86), encoded by WP_039124273.1.
- Trans-Dec-2-enoyl-[acyl-carrier protein] <-> Cis-dec-3-enoyl-[acyl-carrier protein] (n-C10:1) in the cytosol. Trans-2-decenoyl-ACP isomerase, no gene assigned.
- Cis-dec-3-enoyl-[acyl-carrier protein] (n-C10:1) + H+ + Malonyl-[acyl-carrier protein] -> 3-oxo-cis-dodec-5-enoyl-[acyl-carrier protein] + Acyl carrier protein + CO2 in the cytosol. 3-oxoacyl-[acyl-carrier-protein] synthase (n-C12:1) (EC 2.3.1.41), no gene assigned.
- 3-oxo-cis-dodec-5-enoyl-[acyl-carrier protein] + H+ + NADPH -> (R)-3-hydroxy-cis-dodec-5-enoyl-[acyl-carrier protein] + NADP+ in the cytosol. 3-oxoacyl-[acyl-carrier-protein] reductase (n-C12:1) (EC 1.1.1.100), encoded by WP_039124063.1 or WP_039124774.1 or WP_039125075.1.
- (R)-3-hydroxy-cis-dodec-5-enoyl-[acyl-carrier protein] -> H2O + Trans-3-cis-5-dodecenoyl-[acyl-carrier protein] in the cytosol. 3-hydroxyacyl-[acyl-carrier-protein] dehydratase (n-C12:1) (EC 4.2.1.61), encoded by WP_039124092.1.
- H+ + NADH + Trans-3-cis-5-dodecenoyl-[acyl-carrier protein] -> Cis-dodec-5-enoyl-[acyl-carrier protein] (n-C12:1) + NAD+ in the cytosol. Enoyl-[acyl-carrier-protein] reductase (NADH) (n-C12:1) (EC 1.3.1.9), encoded by WP_039124273.1.
- Cis-dodec-5-enoyl-[acyl-carrier protein] (n-C12:1) + H+ + Malonyl-[acyl-carrier protein] -> 3-oxo-cis-myristol-7-eoyl-[acyl-carrier protein] + Acyl carrier protein + CO2 in the cytosol. 3-oxoacyl-[acyl-carrier-protein] synthase (n-C14:1) (EC 2.3.1.41), no gene assigned.
- 3-oxo-cis-myristol-7-eoyl-[acyl-carrier protein] + H+ + NADPH -> (R)-3-hydroxy-cis-myristol-7-eoyl-[acyl-carrier protein] + NADP+ in the cytosol. 3-oxoacyl-[acyl-carrier-protein] reductase (n-C14:1) (EC 1.1.1.100), encoded by WP_039124063.1 or WP_039124774.1 or WP_039125075.1.
- (R)-3-hydroxy-cis-myristol-7-eoyl-[acyl-carrier protein] -> H2O + Trans-3-cis-7-myristoleoyl-[acyl-carrier protein] in the cytosol. 3-hydroxyacyl-[acyl-carrier-protein] dehydratase (n-C14:1) (EC 4.2.1.61), encoded by WP_039124092.1.
- H+ + NADH + Trans-3-cis-7-myristoleoyl-[acyl-carrier protein] -> NAD+ + Cis-tetradec-7-enoyl-[acyl-carrier protein] (n-C14:1) in the cytosol. Enoyl-[acyl-carrier-protein] reductase (NADH) (n-C14:1) (EC 1.3.1.9), encoded by WP_039124273.1.
- H+ + NADPH + Trans-3-cis-7-myristoleoyl-[acyl-carrier protein] -> NADP+ + Cis-tetradec-7-enoyl-[acyl-carrier protein] (n-C14:1) in the cytosol. Enoyl-[acyl-carrier-protein] reductase (NADPH) (n-C14:1) (EC 1.3.1.10), encoded by WP_039124273.1.
- H+ + NADPH + Trans-3-cis-5-dodecenoyl-[acyl-carrier protein] -> Cis-dodec-5-enoyl-[acyl-carrier protein] (n-C12:1) + NADP+ in the cytosol. Enoyl-[acyl-carrier-protein] reductase (NADPH) (n-C12:1) (EC 1.3.1.10), encoded by WP_039124273.1.
- H+ + NADPH + Trans-Oct-2-enoyl-[acyl-carrier protein] -> NADP+ + Octanoyl-ACP (n-C8:0ACP) in the cytosol. Enoyl-[acyl-carrier-protein] reductase (NADPH) (n-C8:0) (EC 2.3.1.86), encoded by WP_039124273.1.
- H+ + NADPH + Trans-Hex-2-enoyl-[acyl-carrier protein] -> Hexanoyl-ACP (n-C6:0ACP) + NADP+ in the cytosol. Enoyl-[acyl-carrier-protein] reductase (NADPH) (n-C6:0) (EC 2.3.1.86), encoded by WP_039124273.1.
- But-2-enoyl-[acyl-carrier protein] + H+ + NADPH -> Butyryl-ACP (n-C4:0ACP) + NADP+ in the cytosol. Enoyl-[acyl-carrier-protein] reductase (NADPH) (n-C4:0) (EC 2.3.1.86), encoded by WP_039124273.1.
- 2 D-Alanine + ATP <-> ADP + D-Alanyl-D-alanine + H+ + Phosphate in the cytosol. D-alanine-D-alanine ligase (reversible) (EC 6.3.2.4), encoded by WP_039123429.1.
- D-Alanyl-D-alanine + ATP + UDP-N-acetylmuramoyl-L-alanyl-D-gamma-glutamyl-meso-2,6-diaminopimelate -> ADP + H+ + Phosphate + UDP-N-acetylmuramoyl-L-alanyl-D-glutamyl-meso-2,6-diaminopimeloyl-D-alanyl-D-alanine in the cytosol. UDP-N-acetylmuramoyl-L-alanyl-D-glutamyl-meso-2,6-diaminopimeloyl-D-alanyl-D-alanine synthetase (EC 6.3.2.10), encoded by WP_039125063.1.
- Undecaprenyl phosphate + UDP-N-acetylmuramoyl-L-alanyl-D-glutamyl-meso-2,6-diaminopimeloyl-D-alanyl-D-alanine -> Undecaprenyl-diphospho-N-acetylmuramoyl-L-alanyl-D-glutamyl-meso-2,6-diaminopimeloyl-D-alanyl-D-alanine + UMP in the cytosol. Phospho-N-acetylmuramoyl-pentapeptide-transferase (meso-2,6-diaminopimelate) (EC 2.7.8.13), encoded by WP_039125469.1.
- UDP-N-acetyl-D-glucosamine + Undecaprenyl-diphospho-N-acetylmuramoyl-L-alanyl-D-glutamyl-meso-2,6-diaminopimeloyl-D-alanyl-D-alanine -> H+ + Undecaprenyl-diphospho-N-acetylmuramoyl-(N-acetylglucosamine)-L-ala-D-glu-meso-2,6-diaminopimeloyl-D-ala-D-ala + UDP in the cytosol. UDP-N-acetylglucosamine-N-acetylmuramyl-(pentapeptide)pyrophosphoryl-undecaprenol N-acetylglucosamine transferase (EC 2.4.1.227), encoded by WP_039125225.1.
- Undecaprenyl-diphospho-N-acetylmuramoyl-(N-acetylglucosamine)-L-ala-D-glu-meso-2,6-diaminopimeloyl-D-ala-D-ala [cytosol] <-> Undecaprenyl-diphospho-N-acetylmuramoyl-(N-acetylglucosamine)-L-ala-D-glu-meso-2,6-diaminopimeloyl-D-ala-D-ala [extracellular space]. PBP substrate translocator, no gene assigned.
- Ethanolamine -> Acetaldehyde + Ammonium in the cytosol. Ethanolamine ammonia-lyase (EC 4.3.1.7), no gene assigned.
- ATP [cytosol] + CoA [cytosol] + Decanoate (n-C10:0) [periplasm] + H+ [periplasm] -> AMP [cytosol] + Decanoyl-CoA (n-C10:0CoA) [cytosol] + H+ [cytosol] + Diphosphate [cytosol]. Fatty-acid-CoA ligase (decanoate transport via vectoral Co-A coupling), encoded by WP_039125333.1.
- ATP [cytosol] + CoA [cytosol] + Dodecanoate (n-C12:0) [periplasm] + H+ [periplasm] -> AMP [cytosol] + Dodecanoyl-CoA (n-C12:0CoA) [cytosol] + H+ [cytosol] + Diphosphate [cytosol]. Fatty-acid-CoA ligase (dodecanoate transport via vectoral Co-A coupling), encoded by WP_039125333.1.
- ATP [cytosol] + CoA [cytosol] + H+ [periplasm] + Tetradecanoate (n-C14:0) [periplasm] -> AMP [cytosol] + H+ [cytosol] + Diphosphate [cytosol] + Tetradecanoyl-CoA (n-C14:0CoA) [cytosol]. Fatty-acid-CoA ligase (tetradecanoate transport via vectoral Co-A coupling), encoded by WP_039125333.1.
- ATP [cytosol] + CoA [cytosol] + H+ [periplasm] + Tetradecenoate (n-C14:1) [periplasm] -> AMP [cytosol] + H+ [cytosol] + Diphosphate [cytosol] + Tetradecenoyl-CoA (n-C14:1CoA) [cytosol]. Fatty-acid-CoA ligase (tetradecenoate transport via vectoral Co-A coupling), encoded by WP_039125333.1.
- H2O + Tetradecenoyl-CoA (n-C14:1CoA) -> CoA + H+ + Tetradecenoate (n-C14:1) in the cytosol. Fatty-acid-CoA thioesterase (tetradecenoate), no gene assigned.
- ATP [cytosol] + CoA [cytosol] + H+ [periplasm] + Hexadecanoate (n-C16:0) [periplasm] -> AMP [cytosol] + H+ [cytosol] + Palmitoyl-CoA (n-C16:0CoA) [cytosol] + Diphosphate [cytosol]. Fatty-acid-CoA ligase (hexadecanoate transport via vectoral Co-A coupling), encoded by WP_039125333.1.
- ATP [cytosol] + CoA [cytosol] + H+ [periplasm] + Hexadecenoate (n-C16:1) [periplasm] -> AMP [cytosol] + H+ [cytosol] + Hexadecenoyl-CoA (n-C16:1CoA) [cytosol] + Diphosphate [cytosol]. Fatty-acid-CoA ligase (hexadecenoate transport via vectoral Co-A coupling), encoded by WP_039125333.1.
- H2O + Hexadecenoyl-CoA (n-C16:1CoA) -> CoA + H+ + Hexadecenoate (n-C16:1) in the cytosol. Fatty-acid-CoA thioesterase (hexadecenoate), no gene assigned.
- ATP [cytosol] + CoA [cytosol] + H+ [periplasm] + Octadecanoate (n-C18:0) [periplasm] -> AMP [cytosol] + H+ [cytosol] + Diphosphate [cytosol] + Stearoyl-CoA (n-C18:0CoA) [cytosol]. Fatty-acid-CoA ligase (octadecanoate transport via vectoral Co-A coupling), encoded by WP_039125333.1.
- ATP [cytosol] + CoA [cytosol] + H+ [periplasm] + Octadecenoate (n-C18:1) [periplasm] -> AMP [cytosol] + H+ [cytosol] + Octadecenoyl-CoA (n-C18:1CoA) [cytosol] + Diphosphate [cytosol]. Fatty-acid-CoA ligase (octadecenoate transport via vectoral Co-A coupling), encoded by WP_039125333.1.
- H2O + Octadecenoyl-CoA (n-C18:1CoA) -> CoA + H+ + Octadecenoate (n-C18:1) in the cytosol. Fatty-acid-CoA thioesterase (octadecenoate), no gene assigned.
- ATP [cytosol] + CoA [cytosol] + H+ [periplasm] + Hexanoate (n-C6:0) [periplasm] -> AMP [cytosol] + H+ [cytosol] + Hexanoyl-CoA (n-C6:0CoA) [cytosol] + Diphosphate [cytosol]. Fatty-acid-CoA ligase (hexanoate transport via vectoral Co-A coupling), encoded by WP_039125333.1.
- ATP [cytosol] + CoA [cytosol] + H+ [periplasm] + Octanoate (n-C8:0) [periplasm] -> AMP [cytosol] + H+ [cytosol] + Octanoyl-CoA (n-C8:0CoA) [cytosol] + Diphosphate [cytosol]. Fatty-acid-CoA ligase (octanoate transport via vectoral Co-A coupling), encoded by WP_039125333.1.
- Acetyl-CoA + D-Glucosamine 1-phosphate -> N-Acetyl-D-glucosamine 1-phosphate + CoA + H+ in the cytosol. Glucosamine-1-phosphate N-acetyltransferase (EC 2.3.1.157), encoded by WP_039125507.1.
- N-Acetyl-D-glucosamine 1-phosphate + H+ + UTP -> Diphosphate + UDP-N-acetyl-D-glucosamine in the cytosol. UDP-N-acetylglucosamine diphosphorylase (EC 2.7.7.23), encoded by WP_039125507.1.
- Phosphoenolpyruvate + UDP-N-acetyl-D-glucosamine -> Phosphate + UDP-N-acetyl-3-O-(1-carboxyvinyl)-D-glucosamine in the cytosol. UDP-N-acetylglucosamine 1-carboxyvinyltransferase (EC 2.5.1.7), encoded by WP_039125606.1.
- H+ + NADPH + UDP-N-acetyl-3-O-(1-carboxyvinyl)-D-glucosamine -> NADP+ + UDP-N-acetylmuramate in the cytosol. UDP-N-acetylenolpyruvoylglucosamine reductase (EC 1.3.1.98), encoded by WP_039125604.1.
- L-Alanine + ATP + UDP-N-acetylmuramate -> ADP + H+ + Phosphate + UDP-N-acetylmuramoyl-L-alanine in the cytosol. UDP-N-acetylmuramoyl-L-alanine synthetase (EC 6.3.2.8), encoded by WP_039123227.1.
- ATP + D-Glutamate + UDP-N-acetylmuramoyl-L-alanine -> ADP + H+ + Phosphate + UDP-N-acetylmuramoyl-L-alanyl-D-glutamate in the cytosol. UDP-N-acetylmuramoyl-L-alanyl-D-glutamate synthetase (EC 6.3.2.9), encoded by WP_039125467.1.
- Meso-2,6-Diaminoheptanedioate + ATP + UDP-N-acetylmuramoyl-L-alanyl-D-glutamate -> ADP + H+ + Phosphate + UDP-N-acetylmuramoyl-L-alanyl-D-gamma-glutamyl-meso-2,6-diaminopimelate in the cytosol. UDP-N-acetylmuramoyl-L-alanyl-D-glutamyl-meso-2,6-diaminopimelate synthetase (EC 6.3.2.13), encoded by WP_039125180.1.
- D-Glucose 1-phosphate + H+ + UTP -> Diphosphate + UDPglucose in the cytosol. UTP-glucose-1-phosphate uridylyltransferase (irreversible) (EC 2.7.7.9), encoded by WP_039124525.1.
- H2O + 2 NAD+ + UDPglucose -> 3 H+ + 2 NADH + UDP-D-glucuronate in the cytosol. UDPglucose 6-dehydrogenase (EC 1.1.1.22), encoded by WP_039125316.1.
- D-Fructose 6-phosphate + L-Glutamine -> D-Glucosamine 6-phosphate + L-Glutamate in the cytosol. Glutamine-fructose-6-phosphate transaminase (EC 2.6.1.16), encoded by WP_039124965.1 or WP_039125505.1.
- D-Glucosamine 1-phosphate <-> D-Glucosamine 6-phosphate in the cytosol. Phosphoglucosamine mutase (EC 5.4.2.10), encoded by WP_039123164.1.
- D-Glutamate <-> L-Glutamate in the cytosol. Glutamate racemase (EC 5.1.1.3), encoded by WP_039124435.1.
- H2O + 1D-myo-Inositol 1-phosphate -> Myo-Inositol + Phosphate in the cytosol. Myo-inositol 1-phosphatase (EC 3.1.3.25), encoded by WP_039124163.1.
- H2O + Undecaprenyl diphosphate -> H+ + Phosphate + Undecaprenyl phosphate in the cytosol. Undecaprenyl-diphosphatase, no gene assigned.
- GDP-D-mannose + H2O -> GMP + 2 H+ + D-Mannose 1-phosphate in the cytosol. GDP-mannose phyrophosphatase (EC 3.6.1.21), no gene assigned.
- GDP + H+ + D-Mannose 1-phosphate -> GDP-D-mannose + Phosphate in the cytosol. Mannose-1-phosphate guanylyltransferase (GDP) (EC 2.7.7.22), encoded by WP_039124281.1.